Organism: Medicago truncatula
Source: MapMan bin assignment (PLAZA 5.0)

Genes assigned to this bin (5):
Medtr5g069620, Medtr8g041740, Medtr8g045440, Medtr8g045463, Medtr8g045470

MapMan bin: Chromatin organisation > post-translational histone modification > histone lysine methylation > COMPASS histone trimethylation complex > component RBL
Identifier: 12.3.3.1.2
Parent bin: Chromatin organisation > post-translational histone modification > histone lysine methylation > COMPASS histone trimethylation complex
